Phospholipid metabolism in Crocosphaera chwakensis CCY0110

Class: Lipid metabolism. Proteins placed by automatic annotation (unreviewed entries).

Member: acyl phosphate:glycerol-3-phosphate acyltransferase (EC 2.3.1.275). Genes: plsY (CY0110_13641, A3IPS7)
  an acyl phosphate + sn-glycerol 3-phosphate = a 1-acyl-sn-glycero-3-phosphate + phosphate [RHEA:34075]
Member: phosphate acyltransferase (EC 2.3.1.274). Genes: plsX (CY0110_02787, A3IXF0)
  a fatty acyl-[ACP] + phosphate = an acyl phosphate + holo-[ACP] [RHEA:42292]
